Taurine and hypotaurine metabolism - Anopheles coustani
KEGG pathway acos00430
Organism: Anopheles coustani (Eukaryotes > Animals > Insects > Diptera)
Genes are placed on KEGG's reference pathway by orthology. The organism may not use every step.
Only part of this genome's gene assignments is listed here.
Class: Metabolism > Metabolism of other amino acids

Reactions
* L-Cysteine => 3-Sulfino-L-alanine. L-Cysteine + Oxygen <=> 3-Sulfino-L-alanine (R00893, EC 1.13.11.20). Catalysed by cysteine dioxygenase: 131265540.
* L-Cysteate => Taurine. L-Cysteate <=> Taurine + CO2 (R01682, EC 4.1.1.15). Catalysed by glutamate decarboxylase: Gad1 (131267607).
* Taurine => 5-L-Glutamyl-taurine. (5-L-Glutamyl)-peptide + Taurine <=> Peptide + 5-L-Glutamyl-taurine (R01687, EC 2.3.2.2). Catalysed by gamma-glutamyltranspeptidase / glutathione hydrolase / leukotriene-C4 hydrolase: 131266013.
* 3-Sulfino-L-alanine => Hypotaurine. 3-Sulfino-L-alanine <=> Hypotaurine + CO2 (R02466, EC 4.1.1.15). Catalysed by glutamate decarboxylase: Gad1.
* Cysteamine => Hypotaurine. Cysteamine + Oxygen <=> Hypotaurine (R02467, EC 1.13.11.19). Catalysed by cysteamine dioxygenase: 131266950.
